Glycosaminoglycan degradation - Sus scrofa (pig)
KEGG pathway ssc00531
Organism: Sus scrofa (pig) (Eukaryotes > Animals > Mammals > Artiodactyla)
Genes are placed on KEGG's reference pathway by orthology. The organism may not use every step.
Class: Metabolism > Glycan biosynthesis and metabolism

Keratan sulfate degradation (module M00079, complete in this genome):
1. Keratan sulfate => (Gal)2 (GlcNAc)2 (S)3. Reaction R07805. No gene is listed for this step.
2. (Gal)2 (GlcNAc)2 (S)3 => (Gal)2 (GlcNAc)2 (S)2. G01945 + H2O <=> G01977 + Sulfate (R07806, EC 3.1.6.4). Catalysed by N-acetylgalactosamine-6-sulfatase: GALNS (397000).
3. (Gal)2 (GlcNAc)2 (S)2 => (Gal)1 (GlcNAc)2 (S)2. G01977 + H2O <=> G13073 + D-Galactose (R07807, EC 3.2.1.23). Catalysed by beta-galactosidase: GLB1 (100624593).
4. (Gal)1 (GlcNAc)2 (S)2 => (Gal)1 (GlcNAc)2 (S)1. G13073 + H2O <=> G13074 + Sulfate (R07808, EC 3.1.6.14). Catalysed by N-acetylglucosamine-6-sulfatase: GNS (100623722).
5. (Gal)1 (GlcNAc)2 (S)1 => (Gal)1 (GlcNAc)1 (S)1. G13074 + H2O <=> G01391 + N-Acetyl-D-glucosamine (R07809, EC 3.2.1.52). Catalysed by hexosaminidase: HEXA (100142664), HEXB (396958).
* Alternative to steps 4-5: (Gal)1 (GlcNAc)2 (S)2 => (Gal)1 (GlcNAc)1 (S)1. G13073 + H2O <=> G01391 + N-Acetyl-D-glucosamine 6-sulfate (R07810, EC 3.2.1.52). Catalysed by hexosaminidase: HEXA, HEXB.

Dermatan sulfate degradation (module M00076, complete in this genome):
1. Dermatan sulfate => (GalNAc)2 (GlcA)1 (LIdoA)1 (S)3. Reaction R07820. No gene is listed for this step.
2. (GalNAc)2 (GlcA)1 (LIdoA)1 (S)3 => (GalNAc)2 (GlcA)1 (LIdoA)1 (S)2. G13041 + H2O <=> G13042 + Sulfate (R07821, EC 3.1.6.13). Catalysed by iduronate 2-sulfatase: IDS (100512880).
3. (GalNAc)2 (GlcA)1 (LIdoA)1 (S)2 => (GalNAc)2 (GlcA)1 (S)2. G13042 + H2O <=> G12336 + L-Iduronic acid (R07822, EC 3.2.1.76). Catalysed by L-iduronidase: IDUA (110262029).
4. (GalNAc)2 (GlcA)1 (S)2 => (GalNAc)2 (GlcA)1 (S)1. G12336 + H2O <=> G13043 + Sulfate (R07823, EC 3.1.6.12). Catalysed by arylsulfatase B: ARSB (102158016).
5. (GalNAc)2 (GlcA)1 (S)1 => DWA-2. G13043 + H2O <=> DWA-2 + N-Acetylgalactosamine (R07824, EC 3.2.1.35). Catalysed by hyaluronoglucosaminidase: HYAL4 (100524837), SPAM1 (397074), HYAL3 (404696), HYAL2 (404697), HYAL1 (404698).

Heparan sulfate degradation (module M00078, partly present):
1. Heparan sulfate <=> (GlcA)2 (GlcN)1 (GlcNAc)1 (LIdoA)1 (S)4. Heparan sulfate + H2O <=> Heparan sulfate + G13034 (R07811, EC 3.2.1.166, 3.2.1.-). Catalysed by heparanase: HPSE (100271932); heparanase 2: HPSE2 (100157983).
2. (GlcA)2 (GlcN)1 (GlcNAc)1 (LIdoA)1 (S)4 => (GlcA)2 (GlcN)1 (GlcNAc)1 (LIdoA)1 (S)3. G13034 + H2O <=> G13035 + Sulfate (R07812, EC 3.1.6.13). Catalysed by iduronate 2-sulfatase: IDS.
3. (GlcA)2 (GlcN)1 (GlcNAc)1 (LIdoA)1 (S)3 => (GlcA)2 (GlcN)1 (GlcNAc)1 (S)3. G13035 + H2O <=> G13036 + L-Iduronic acid (R07813, EC 3.2.1.76). Catalysed by L-iduronidase: IDUA.
4. (GlcA)2 (GlcN)1 (GlcNAc)1 (S)3 => (GlcA)2 (GlcN)1 (GlcNAc)1 (S)2. G13036 + H2O <=> G13037 + Sulfate (R07814, EC 3.10.1.1). Catalysed by N-sulfoglucosamine sulfohydrolase: SGSH (100737146).
5. (GlcA)2 (GlcN)1 (GlcNAc)1 (S)2 => (GlcA)2 (GlcNAc)2 (S)2. Acetyl-CoA + G13037 <=> CoA + G13038 (R07815, EC 2.3.1.78). Catalysed by heparan-alpha-glucosaminide N-acetyltransferase: HGSNAT (100517562).
6. (GlcA)2 (GlcNAc)2 (S)2 => (GlcA)2 (GlcNAc)1 (S)2. Reaction R07816. No gene is listed for this step.
7. (GlcA)2 (GlcNAc)1 (S)2 => (GlcA)2 (GlcNAc)1 (S)1. Reaction R07817. No gene is listed for this step.
8. (GlcA)2 (GlcNAc)1 (S)1 => (GlcA)1 (GlcNAc)1 (S)1. G13040 + H2O <=> G09660 + D-Glucuronate (R07818, EC 3.2.1.31). Catalysed by beta-glucuronidase: GUSB (100144519).
9. (GlcA)1 (GlcNAc)1 (S)1 => (GlcA)1 (GlcNAc)1. G09660 + H2O <=> G02632 + Sulfate (R07819, EC 3.1.6.14). Catalysed by N-acetylglucosamine-6-sulfatase: GNS.

Further reactions:
* (GalNAc)2 (GlcA)1 (S)2 => DWA-2. G12336 + H2O <=> DWA-2 + N-Acetylgalactosamine 4-sulfate (R07825, EC 3.2.1.35). Catalysed by hyaluronoglucosaminidase: HYAL4, SPAM1, HYAL3, HYAL2, HYAL1.
* Hyaluronic acid => (GlcA)2 (GlcNAc)2. Hyaluronic acid + H2O <=> Hyaluronic acid + G00526 (R10905, EC 3.2.1.35). Catalysed by hyaluronoglucosaminidase: HYAL4, SPAM1, HYAL3, HYAL2, HYAL1.
* (GlcA)2 (GlcNAc)2 => (GlcA)1 (GlcNAc)2. G00526 + H2O <=> G00711 + D-Glucuronate (R10830, EC 3.2.1.31). Catalysed by beta-glucuronidase: GUSB.

Modules complete in this genome:
* Dermatan sulfate degradation (M00076)
* Chondroitin sulfate degradation (M00077)
* Keratan sulfate degradation (M00079)
